GDP-alpha-D-mannose biosynthesis in Strigamia maritima

Class: Nucleotide-sugar biosynthesis. Proteins placed by automatic annotation (unreviewed entries).

Sub-pathway: alpha-D-mannose 1-phosphate from D-fructose 6-phosphate
Step 2 of 2: phosphomannomutase (EC 5.4.2.8). Genes: SMAR001508 (T1IKQ5)
  alpha-D-mannose 1-phosphate = D-mannose 6-phosphate [RHEA:11140]

Not placed at a step:
Other members. Genes: SMAR015612 (T1JP36)
